Organism: Methylocella silvestris BL2. Proteins placed by automatic annotation (unreviewed entries).

Sub-pathway: glycolate from 2-phosphoglycolate
Step 1 of 1: phosphoglycolate phosphatase (EC 3.1.3.18). Genes: gph (Msil_0118, B8ELA5)
  2-phosphoglycolate + H2O = glycolate + phosphate [RHEA:14369]

Pathway: glycolate biosynthesis (organic acid metabolism) in Methylocella silvestris BL2.
